Glycerophospholipid metabolism in Prevotella sp. 109 & CAG:255 (metagenomic species pangenome msp_0067)
Subsystem of Gut microbiome atlas model msp_0067, a genome-scale metabolic model of Prevotella sp. 109 & CAG:255 (metagenomic species pangenome msp_0067). It holds 9 reactions.
The model file names no subsystems; reactions are grouped by the subsystem or pathway that their identifiers have in BiGG, VMH, KEGG or MetaCyc, so a group may be only a fragment of its pathway.

- NADH + H+ + Glycerone-phosphate -> NAD + Glycerol-3-phosphate in the cytosol. sn-Glycerol-3-phosphate:NAD+ 2-oxidoreductase (EC 1.1.1.8, 1.1.1.94, 1.1.1.261), no gene assigned.
- H2O + Glycerophosphocholine -> Glycerol-3-phosphate + Choline in the cytosol. sn-Glycero-3-phosphocholine glycerophosphohydrolase (EC 3.1.4.2, 3.1.4.46), no gene assigned.
- H2O + Glycerophosphoethanolamine -> Glycerol-3-phosphate + Aminoethanol in the cytosol. sn-Glycero-3-phosphoethanolamine glycerophosphohydrolase (EC 3.1.4.2, 3.1.4.46), no gene assigned.
- CTP + 1,2-diacyl-sn-glycerol 3-phosphate <-> PPi + CDP-diacylglycerol in the cytosol. CTP:phosphatidate cytidyltransferase (EC 2.7.7.41), no gene assigned.
- CDP-diacylglycerol + Phosphatidylglycerol -> CMP + Cardiolipin in the cytosol. rxn06081 (EC 2.7.8.-), no gene assigned.
- 2 Phosphatidylglycerol <-> Glycerol + Cardiolipin in the cytosol. cardiolipin synthase (EC 2.7.8.-), no gene assigned.
- H2O + Phosphatidylglycerophosphate -> Phosphate + H+ + Phosphatidylglycerol in the cytosol. Phosphatidylglycerophosphate phosphohydrolase (EC 3.1.3.27), no gene assigned.
- H+ + ps_BS -> CO2 + Phosphatidylethanolamine in the cytosol. Phsophatidyl-L-serine carboxy-lyase (EC 4.1.1.65), no gene assigned.
- NADPH + H+ + Acylglycerone phosphate -> NADP + 1-Acyl-sn-glycerol 3-phosphate in the cytosol. rxn06233 (EC 1.1.1.101), no gene assigned.